A KEGG organism pathway
Organism: Sciurus carolinensis (gray squirrel) (Eukaryotes > Animals > Mammals > Rodents)
Genes are placed on KEGG's reference pathway by orthology. The organism may not use every step.

Interactions and regulation (reference wiring, genes placed by orthology)
Key: -> activation, -| inhibition, => induced expression, =| repressed expression, --- binding, -+- dissociation, ..> indirect effect, -/- lost interaction, ... state change.
Mdm2/124971738 [MDM2] -| Tp53
Crebbp/Ep300 -| Tp53
Psmc1 -| Rb1

Genes
Pkm (124976811): pyruvate kinase PKM isoform X1 [K00873; EC 2.7.1.40]
124984818: LOW QUALITY PROTEIN: pyruvate kinase PKM-like [K00873; EC 2.7.1.40]
124985839: pyruvate kinase PKM [K00873; EC 2.7.1.40]
Pik3cd (124963509): phosphatidylinositol 4,5-bisphosphate 3-kinase catalytic subunit delta isoform isoform X1 [K00922; EC 2.7.1.153]
Pik3cb (124993166): phosphatidylinositol 4,5-bisphosphate 3-kinase catalytic subunit beta isoform [K00922; EC 2.7.1.153]
Pik3ca (124993330): phosphatidylinositol 4,5-bisphosphate 3-kinase catalytic subunit alpha isoform [K00922; EC 2.7.1.153]
Cdk1 (124984914): LOW QUALITY PROTEIN: cyclin-dependent kinase 1-like [K02087; EC 2.7.11.22, 2.7.11.23]
Cdk4 (124983907): cyclin-dependent kinase 4 [K02089; EC 2.7.11.22]
Cdk6 (124990984): cyclin-dependent kinase 6 [K02091; EC 2.7.11.22]
Atp6v0d1 (124967243): V-type proton ATPase subunit d 1 [K02146]
Atp6v0d2 (124990674): V-type proton ATPase subunit d 2 [K02146]
Bad (124958534): Bcl-2-antagonist of cell death [K02158]
Bax (124966672): apoptosis regulator BAX [K02159]
124972492: LOW QUALITY PROTEIN: caspase-3-like [K02187; EC 3.4.22.56]
Casp3 (124983898): caspase-3 isoform X1 [K02187; EC 3.4.22.56]
Cdk2 (124982038): cyclin-dependent kinase 2 isoform X1 [K02206; EC 2.7.11.22]
Chek1 (124958320): serine/threonine-protein kinase Chk1 [K02216; EC 2.7.11.1]
Polb (124983891): DNA polymerase beta [K02330; EC 2.7.7.7, 4.2.99.-]
Nfkb1 (124994613): nuclear factor NF-kappa-B p105 subunit [K02580]
Pik3r2 (124968815): phosphatidylinositol 3-kinase regulatory subunit beta [K02649]
Pik3r1 (124986648): phosphatidylinositol 3-kinase regulatory subunit alpha isoform X1 [K02649]
Hras (124958599): GTPase HRas isoform X1 [K02833]
Psmc1 (124977836): 26S proteasome regulatory subunit T2 [K03062]
Tbpl2 (124977741): TATA box-binding protein-like 2 [K03120]
Tbp (124988172): TATA-box-binding protein isoform X1 [K03120]
Tbpl1 (124988286): TATA box-binding protein-like 1 [K03120]
Gtf2a1l (124963104): TFIIA-alpha and beta-like factor isoform X1 [K03122]
Gtf2a1 (124972577): transcription initiation factor IIA subunit 1 [K03122]
Gtf2a2 (124978219): transcription initiation factor IIA subunit 2 [K03123]
124991587: transcription initiation factor IIA subunit 2-like [K03123]
Gtf2b (124977513): transcription initiation factor IIB [K03124]
Gtf2e1 (124992872): general transcription factor IIE subunit 1 [K03136]
Gtf2e2 (124982167): transcription initiation factor IIE subunit beta isoform X1 [K03137]
Gtf2h1 (124958314): general transcription factor IIH subunit 1 [K03141]
Gtf2h2c (124986823): general transcription factor IIH subunit 2 isoform X1 [K03142]
124991643: LOW QUALITY PROTEIN: general transcription factor IIH subunit 2-like [K03142]
Gtf2h3 (124991851): general transcription factor IIH subunit 3 [K03143]
Gtf2h4 (124989533): general transcription factor IIH subunit 4 isoform X1 [K03144]
Ltbr (124984004): tumor necrosis factor receptor superfamily member 3-like [K03159]
Tradd (124966312): tumor necrosis factor receptor type 1-associated DEATH domain protein [K03171]
Traf1 (124964504): TNF receptor-associated factor 1 [K03172]
Traf2 (124964641): TNF receptor-associated factor 2 isoform X1 [K03173; EC 2.3.2.27]
Traf3 (124976672): TNF receptor-associated factor 3 [K03174]
Cdc20 (124983936): cell division cycle protein 20 homolog [K03363]
Skp2 (124986905): S-phase kinase-associated protein 2 [K03875]
C3 (124968300): complement C3 [K03990]
Ccr3 (124967857): probable C-C chemokine receptor type 3 [K04178]
Ccr4 (124968909): C-C chemokine receptor type 4 [K04179]
Ccr5 (124968378): C-C chemokine receptor type 5 isoform X1 [K04180]
Ccr8 (124969328): C-C chemokine receptor type 8-like [K04183]
Prkaca (124969119): cAMP-dependent protein kinase catalytic subunit alpha isoform X1 [K04345; EC 2.7.11.11]
Prkacb (124985819): cAMP-dependent protein kinase catalytic subunit beta isoform X1 [K04345; EC 2.7.11.11]
Grb2 (124980188): growth factor receptor-bound protein 2 [K04364]
Mapk3 (124970294): mitogen-activated protein kinase 3 [K04371; EC 2.7.11.24]
Mapk1 (124990635): LOW QUALITY PROTEIN: mitogen-activated protein kinase 1-like [K04371; EC 2.7.11.24]
Atf4 (124984025): cyclic AMP-dependent transcription factor ATF-4 [K04374]
Srf (124989492): serum response factor [K04378]
Rac1 (124970154): ras-related C3 botulinum toxin substrate 1 isoform X1 [K04392]
124971456: ras-related C3 botulinum toxin substrate 1-like [K04392]
Cdc42 (124980858): cell division control protein 42 homolog isoform X1 [K04393]
124990642: cell division control protein 42 homolog [K04393]
124993558: cell division control protein 42 homolog [K04393]
Casp8 (124980441): caspase-8-like isoform X1 [K04398; EC 3.4.22.61]
Mapkapk2 (124962236): MAP kinase-activated protein kinase 2 isoform X1 [K04443; EC 2.7.11.1]
Fam228a (124963740): transcription factor AP-1 [K04448]
Jun (124991717): transcription factor AP-1 [K04448]
Atf2 (124979831): cyclic AMP-dependent transcription factor ATF-2 [K04450]
Tp53 (124980281): cellular tumor antigen p53 [K04451]
Nfkb2 (124985379): nuclear factor of kappa light polypeptide gene enhancer in B-cells 2 [K04469]
Crebbp (124969981): CREB-binding protein isoform X1 [K04498; EC 2.3.1.48]
Ep300 (124982357): histone acetyltransferase p300 isoform X1 [K04498; EC 2.3.1.48]
Ccnd1 (124958520): G1/S-specific cyclin-D1 [K04503]
124976920: transforming protein RhoA-like [K04513]
124989136: transforming protein RhoA-like isoform X1 [K04513]
Rhoa (124993416): transforming protein RhoA [K04513]
Rbl1 (124976795): retinoblastoma-like protein 1 [K04681]
Cdkn2b (124964289): cyclin-dependent kinase inhibitor 2B [K04685]
Stat3 (124978933): signal transducer and activator of transcription 3 [K04692]
Irf9 (124976669): interferon regulatory factor 9 [K04693]
Nfkbia (124978214): NF-kappa-B inhibitor alpha [K04734]
Rela (124960546): transcription factor p65 [K04735]
Il6st (124986719): interleukin-6 receptor subunit beta isoform X1 [K05060]
Irf3 (124967322): interferon regulatory factor 3-like isoform X1 [K05411]
Actn4 (124966328): alpha-actinin-4 isoform X1 [K05699]
Actn1 (124977138): LOW QUALITY PROTEIN: alpha-actinin-1-like [K05699]
Src (124977049): proto-oncogene tyrosine-protein kinase Src isoform X1 [K05704; EC 2.7.10.2]
Pxn (124990910): paxillin [K05760]
Gsn (124964239): gelsolin isoform X1 [K05768]
Scin (124990956): scinderin [K05768]
Lyn (124985502): tyrosine-protein kinase Lyn isoform X1 [K05854; EC 2.7.10.2]
Syk (124965691): tyrosine-protein kinase SYK isoform X1 [K05855; EC 2.7.10.2]
Creb1 (124979032): cyclic AMP-responsive element-binding protein 1 [K05870]
Kat2b (124968608): LOW QUALITY PROTEIN: histone acetyltransferase KAT2B-like [K06062; EC 2.3.1.48]
Kat2a (124979680): histone acetyltransferase KAT2A isoform X1 [K06062; EC 2.3.1.48]
Snw1 (124976197): SNW domain-containing protein 1 [K06063]
Hdac1 (124960595): histone deacetylase 1 [K06067; EC 3.5.1.98]
Hdac2 (124988795): histone deacetylase 2 [K06067; EC 3.5.1.98]
Rb1 (124985088): retinoblastoma-associated protein isoform X1 [K06618]
124964288: cyclin-dependent kinase inhibitor 2A [K06621]
Cdkn1b (124983239): cyclin-dependent kinase inhibitor 1B [K06624]
Cdkn1a (124989493): cyclin-dependent kinase inhibitor 1A [K06625]
Ccne1 (124967069): G1\/S-specific cyclin-E1 [K06626]
Ccne2 (124977262): G1\/S-specific cyclin-E2 isoform X1 [K06626]
Ccna1 (124985165): cyclin-A1 [K06627]
Ccna2 (124994687): LOW QUALITY PROTEIN: cyclin-A2-like [K06627]
Ywhae (124980358): 14-3-3 protein epsilon isoform X1 [K06630]
124971738: E3 ubiquitin-protein ligase Mdm2-like [K06643; EC 2.3.2.27]
Mdm2 (124983594): E3 ubiquitin-protein ligase Mdm2 isoform X1 [K06643; EC 2.3.2.27]
Mad1l1 (124970253): mitotic spindle assembly checkpoint protein MAD1 isoform X1 [K06679]
124988087: putative HLA class I histocompatibility antigen, alpha chain H isoform X1 [K06751]
124988293: class I histocompatibility antigen, Gogo-B*0102 alpha chain-like isoform X1 [K06751]
124988294: class I histocompatibility antigen, Gogo-OKO alpha chain-like [K06751]
124988326: HLA class I histocompatibility antigen, alpha chain G-like isoform X1 [K06751]
124988327: class I histocompatibility antigen, Gogo-C*0203 alpha chain-like isoform X1 [K06751]
124988380: class I histocompatibility antigen, Gogo-B*0101 alpha chain-like [K06751]
124989788: patr class I histocompatibility antigen, A-126 alpha chain-like isoform X1 [K06751]
Ikbkg (124971778): inhibitor of nuclear factor kappa-B kinase subunit gamma [K07210]
Kras (124982118): GTPase KRas isoform X1 [K07827]
124991017: GTPase KRas-like [K07827]
Nras (124962389): GTPase NRas [K07828]
Rasa2 (124992970): Ras GTPase-activating protein 2 [K08053]
Hpn (124966370): serine protease hepsin isoform X1 [K08665; EC 3.4.21.106]
Creb5 (124991182): cyclic AMP-responsive element-binding protein 5 [K09047]
Creb3l1 (124958938): cyclic AMP-responsive element-binding protein 3 [K09048]
Creb3 (124964377): cyclic AMP-responsive element-binding protein 3 [K09048]
Creb3l3 (124969564): cyclic AMP-responsive element-binding protein 3 [K09048]
Creb3l4 (124984689): cyclic AMP-responsive element-binding protein 3 [K09048]
Creb3l2 (124991113): cyclic AMP-responsive element-binding protein 3 [K09048]
Atf6b (124988573): cyclic AMP-dependent transcription factor ATF-6 beta [K09049]
Rel (124963611): c-Rel proto-oncogene protein [K09254]
Irf7 (124958721): interferon regulatory factor 7 [K09447]
Dnaja3 (124970445): dnaJ homolog subfamily A member 3, mitochondrial isoform X1 [K09504]
Traf5 (124961041): TNF receptor-associated factor 5 isoform X1 [K09849]
Pmaip1 (124965553): phorbol-12-myristate-13-acetate-induced protein 1-like [K10131]
124980793: phorbol-12-myristate-13-acetate-induced protein 1-like [K10131]
124990302: phorbol-12-myristate-13-acetate-induced protein 1-like [K10131]
Ccnd2 (124982598): G1/S-specific cyclin-D2 [K10151]
Ccnd3 (124988186): G1/S-specific cyclin-D3 [K10152]
Ube3a (124977255): LOW QUALITY PROTEIN: ubiquitin-protein ligase E3A-like [K10587; EC 2.3.2.26]
Ddb1 (124958725): DNA damage-binding protein 1 [K10610]
Ubr4 (124978178): E3 ubiquitin-protein ligase UBR4 isoform X1 [K10691; EC 2.3.2.27]
Jak1 (124977081): tyrosine-protein kinase JAK1 [K11217; EC 2.7.10.2]
Jak3 (124968673): LOW QUALITY PROTEIN: tyrosine-protein kinase JAK3-like [K11218; EC 2.7.10.2]
124980612: signal transducer and activator of transcription 5A [K11223]
124979870: signal transducer and activator of transcription 5B [K11224]
124964446: histone H2B type 2-E [K11252]
124971584: late histone H2B.L4-like [K11252]
124971587: histone H2B-like [K11252]
124971589: histone H2B-like [K11252]
124971590: late histone H2B.L4-like [K11252]
124971592: late histone H2B.L4-like [K11252]
124971593: histone H2B-like [K11252]
124975090: histone H2B type 3-B [K11252]
124975096: H2B.U histone 2 [K11252]
124979222: histone H2B type 2-E [K11252]
124979224: histone H2B type 2-F [K11252]
124979226: histone H2B type 2-E [K11252]
124986632: histone H2B subacrosomal variant-like [K11252]
124988075: histone H2B type 1-A [K11252]
124988102: histone H2B type 1-C/E/F/G/I [K11252]
124988103: histone H2B type 1-M-like [K11252]
124988104: histone H2B type 1-C/E/F/G/I [K11252]
124988105: histone H2B type 1-C/E/F/G/I [K11252]
124988106: histone H2B type 1-C/E/F/G/I [K11252]
124988107: histone H2B type 1-B-like [K11252]
124988123: histone H2B type 1-C/E/F/G/I-like isoform X1 [K11252]
124988125: histone H2B type 1-C/E/F/G/I [K11252]
124988216: histone H2B type 1-C/E/F/G/I [K11252]
124988217: histone H2B type 1-C/E/F/G/I [K11252]
124988219: histone H2B type 1-K [K11252]
124988220: histone H2B type 1-K [K11252]
124988221: histone H2B type 1-K [K11252]
124988222: histone H2B type 1-K-like [K11252]
124989435: late histone H2B.L4-like [K11252]
124990563: histone H2B type 2-K1-like [K11252]
124979237: histone H4 [K11254]
124983181: histone H4 [K11254]
124988108: histone H4 [K11254]
124988109: histone H4 [K11254]
124988110: histone H4 [K11254]
124988111: histone H4 [K11254]
124988127: histone H4 [K11254]
124988223: histone H4 [K11254]
124988224: histone H4 [K11254]
124988225: histone H4 [K11254]
Hdac3 (124986785): histone deacetylase 3 [K11404; EC 3.5.1.98]
124992800: LOW QUALITY PROTEIN: histone deacetylase 3-like [K11404; EC 3.5.1.98]
Hdac8 (124972184): histone deacetylase 8 isoform X1 [K11405; EC 3.5.1.98]
Hdac4 (124979133): histone deacetylase 4 isoform X1 [K11406; EC 3.5.1.98]
Hdac5 (124979663): histone deacetylase 5 isoform X1 [K11406; EC 3.5.1.98]
Hdac6 (124972407): LOW QUALITY PROTEIN: histone deacetylase 6-like [K11407; EC 3.5.1.98]
Hdac7 (124982548): histone deacetylase 7 isoform X1 [K11408; EC 3.5.1.98]
Hdac9 (124990268): histone deacetylase 9 isoform X1 [K11409; EC 3.5.1.98]
Hdac11 (124971047): histone deacetylase 11 isoform X1 [K11418; EC 3.5.1.98]
Ddx3x (124971842): ATP-dependent RNA helicase DDX3X isoform X1 [K11594; EC 5.6.2.7]
124971927: ATP-dependent RNA helicase DDX3X-like isoform X1 [K11594; EC 5.6.2.7]
Chd4 (124982743): LOW QUALITY PROTEIN: chromodomain-helicase-DNA-binding protein 4-like [K11643; EC 5.6.2.-]
Usp7 (124970245): ubiquitin carboxyl-terminal hydrolase 7 isoform X1 [K11838; EC 3.4.19.12]
Dlg1 (124992640): disks large homolog 1 isoform X1 [K12076]
Egr2 (124985001): E3 SUMO-protein ligase EGR2 isoform X1 [K12496]
Egr3 (124983912): early growth response protein 3 [K12497]
Hnrnpk (124964202): heterogeneous nuclear ribonucleoprotein K [K12886]
124974602: bcl-2 homologous antagonist/killer-like [K14021]
124988289: bcl-2 homologous antagonist/killer-like [K14021]
Bak1 (124988679): bcl-2 homologous antagonist/killer [K14021]
Vdac3 (124983451): voltage-dependent anion channel protein 3 [K15041]
Vac14 (124967291): protein VAC14 homolog isoform X1 [K15305]
124963305: LOW QUALITY PROTEIN: ran-specific GTPase-activating protein-like [K15306]
Ranbp1 (124990313): ran-specific GTPase-activating protein isoform X1 [K15306]
Sp100 (124980144): nuclear body protein Sp100 [K15413]
Snd1 (124990581): staphylococcal nuclease domain-containing protein 1 [K15979]
Mrps18b (124988610): small subunit ribosomal protein S18b, mitochondrial [K16174]
Scrib (124988598): protein scribble [K16175]
Eif2ak2 (124963590): interferon-induced, double-stranded RNA-activated protein kinase-like isoform X1 [K16195; EC 2.7.11.1]
Ywhaq (124963524): 14-3-3 protein theta [K16197]
124974529: LOW QUALITY PROTEIN: 14-3-3 protein beta\/alpha-like [K16197]
124974530: LOW QUALITY PROTEIN: 14-3-3 protein beta\/alpha-like [K16197]
124977026: 14-3-3 protein theta-like [K16197]
Ywhab (124977108): 14-3-3 protein beta\/alpha [K16197]
Ywhaz (124984929): 14-3-3 protein zeta\/delta [K16197]
Ywhag (124970548): 14-3-3 protein gamma [K16198]
Ywhah (124991637): 14-3-3 protein eta [K16198]
Rbl2 (124966292): retinoblastoma-like protein 2 [K16332]
Hdac10 (124982437): polyamine deacetylase HDAC10-like isoform X1 [K18671; EC 3.5.1.98]

This pathway is Viral carcinogenesis - Sciurus carolinensis (gray squirrel).
KEGG pathway ncar05203
Class: Human Diseases > Cancer: overview
